A KEGG organism pathway
Organism: Rhipicephalus microplus (southern cattle tick) (Eukaryotes > Animals > other Arthropods > Chelicerates)
Projected from a reference pathway through KEGG orthologs, so not all of it need apply to this organism.

[Reactions]
  Phenylpyruvate <=> L-Phenylalanine. L-Phenylalanine + 2-Oxoglutarate <=> Phenylpyruvate + L-Glutamate (R00694, EC 2.6.1.1, 2.6.1.5). Catalysed by tyrosine aminotransferase: Tat (119176326); aspartate aminotransferase, cytoplasmic: Got1 (119175847); aspartate aminotransferase, mitochondrial: Got2 (119174832).
  Phenylpyruvate => 2-Hydroxyphenylacetate. Phenylpyruvate + Oxygen <=> 2-Hydroxyphenylacetate + CO2 (R01372, EC 1.13.11.27). Catalysed by 4-hydroxyphenylpyruvate dioxygenase: Hpd (119179585).
  Phenylacetaldehyde <=> Phenylacetic acid. Phenylacetaldehyde + NAD+ + H2O <=> Phenylacetic acid + NADH + H+ (R02536, EC 1.2.1.5). Catalysed by aldehyde dehydrogenase (NAD(P)+): Aldh-III (119180935).
  Phenylacetaldehyde <=> Phenylacetic acid. Phenylacetaldehyde + NADP+ + H2O <=> Phenylacetic acid + NADPH + H+ (R02537, EC 1.2.1.5). Catalysed by aldehyde dehydrogenase (NAD(P)+): Aldh-III.
  Phenylpyruvate <=> 2-Hydroxy-3-phenylpropenoate (R01378, EC 5.3.2.1). Catalysed by phenylpyruvate tautomerase: 119180635.
  L-Phenylalanine => Phenethylamine. L-Phenylalanine <=> Phenethylamine + CO2 (R00699, EC 4.1.1.28). Catalysed by aromatic-L-amino-acid/L-tryptophan decarboxylase: 119161428.
  Phenethylamine <=> Phenylacetaldehyde. Phenethylamine + Oxygen + H2O <=> Phenylacetaldehyde + Ammonia + Hydrogen peroxide (R02613, EC 1.4.3.4). Catalysed by monoamine oxidase: 119171853, 119185712, 119186687, 119186993, 119187451.
  L-Phenylalanine => L-Tyrosine. Tetrahydrobiopterin + L-Phenylalanine + Oxygen <=> Dihydrobiopterin + L-Tyrosine + H2O (R01795, EC 1.14.16.1). Catalysed by phenylalanine-4-hydroxylase: Hn (119164159).

This pathway is Phenylalanine metabolism - Rhipicephalus microplus (southern cattle tick).
KEGG pathway rmp00360
Class: Metabolism > Amino acid metabolism
